EMBL GEMs Rhodococcus coprophilus NBRC 100603: Membrane Metabolism
Organism: Rhodococcus coprophilus NBRC 100603
9 reactions and 1 gene.
The model file names no subsystems; reactions are grouped by the subsystem or pathway that their identifiers have in BiGG, VMH, KEGG or MetaCyc, so a group may be only a fragment of its pathway.

reaction | equation | compartment | EC | gene rule | PMID
FASm220 | 3 H+ + (S)-Methylmalonyl-CoA + 2 NADPH + Arachidic acid => CO2 + CoA + H2O + 2 NADP+ + Methyl behenic acid | cytosol | - | WP_072703879.1 | -
FASm240 | 3 H+ + (S)-Methylmalonyl-CoA + 2 NADPH + Methyl behenic acid => CO2 + CoA + H2O + 2 NADP+ + Dimethyl lignoceric acid | cytosol | - | WP_072703879.1 | -
FASm260 | 3 H+ + (S)-Methylmalonyl-CoA + 2 NADPH + Dimethyl lignoceric acid => CO2 + CoA + H2O + 2 NADP+ + Tri-methyl hexacosanoate | cytosol | - | WP_072703879.1 | -
FASm280 | 3 H+ + (S)-Methylmalonyl-CoA + 2 NADPH + Tri-methyl hexacosanoate => CO2 + CoA + H2O + 2 NADP+ + Tetra-methyl octacosanoate | cytosol | - | WP_072703879.1 | -
PDIMAS | 2 H+ + 2 Tetra-methyl octacosanoate + Phthiocerol A => 2 H2O + Phthiocerol dimycocerosate A (Mtb) | cytosol | - | - | -
PREPTHS | 14 H+ + 2 Malonyl-CoA + 2 (S)-Methylmalonyl-CoA + 10 NADPH + Eicosanoyl-ACP (n-C20:0) => 2 CO2 + 4 CoA + 5 H2O + 10 NADP+ + Phthiocerol precursor bound ACP | cytosol | - | - | -
PREPHACPH | H2O + Phthiocerol precursor bound ACP => Acyl carrier protein + H+ + Phthiocerol precursor | cytosol | - | - | -
PHTHDLS | H+ + Phthiocerol precursor => CO2 + Phthiodolone | cytosol | - | - | -
PHTHS | S-Adenosyl-L-methionine + NADPH + Phthiodolone => S-Adenosyl-L-homocysteine + NADP+ + Phthiocerol A | cytosol | - | - | -